Adenosylcobalamin biosynthesis in Nostoc minutum NIES-26

Class: Cofactor biosynthesis. Proteins placed by automatic annotation (unreviewed entries).

Sub-pathway: cob(II)yrinate a,c-diamide from sirohydrochlorin (anaerobic route)
Step 6 of 10: cobalt-precorrin-5B (C(1))-methyltransferase (EC 2.1.1.195). Genes: cbiD (A6770_19745, A0A367R6R4)
  Co-precorrin-5B + S-adenosyl-L-methionine = Co-precorrin-6A + S-adenosyl-L-homocysteine [RHEA:26285]
Step 10 of 10: cobyrinate a,c-diamide synthase (glutamine-hydrolyzing) (EC 6.3.5.11). Genes: cbiA (A6770_23565, A0A367QW64)
  cob(II)yrinate + 2 L-glutamine + 2 ATP + 2 H2O = cob(II)yrinate a,c diamide + 2 L-glutamate + 2 ADP + 2 phosphate + 2 H(+) [RHEA:26289]

Sub-pathway: adenosylcobalamin from cob(II)yrinate a,c-diamide
Step 5 of 7: adenosylcobinamide-phosphate guanylyltransferase (EC 2.7.7.62); adenosylcobinamide kinase (EC 2.7.1.156). Genes: A6770_02320 (A0A367QTJ5)
  adenosylcob(III)inamide phosphate + GTP + H(+) = adenosylcob(III)inamide-GDP + diphosphate [RHEA:22712]
  adenosylcob(III)inamide + ATP = adenosylcob(III)inamide phosphate + ADP + H(+) [RHEA:15769]
  adenosylcob(III)inamide + GTP = adenosylcob(III)inamide phosphate + GDP + H(+) [RHEA:15765]
Step 7 of 7: adenosylcobinamide-GDP ribazoletransferase (EC 2.7.8.26). Genes: cobS (A6770_04735, A0A367QCR9)
  alpha-ribazole + adenosylcob(III)inamide-GDP = adenosylcob(III)alamin + GMP + H(+) [RHEA:16049]
  alpha-ribazole 5'-phosphate + adenosylcob(III)inamide-GDP = adenosylcob(III)alamin 5'-phosphate + GMP + H(+) [RHEA:23560]

Not placed at a step:
Member: threonine-phosphate decarboxylase (EC 4.1.1.81). Genes: A6770_09685 (A0A367RXX2)
  O-phospho-L-threonine + H(+) = (R)-1-aminopropan-2-yl phosphate + CO2 [RHEA:11492]
Member: tRNA (guanine(46)-N(7))-methyltransferase (EC 2.1.1.33). Genes: A6770_23205 (A0A367QWC7)
  guanosine(46) in tRNA + S-adenosyl-L-methionine = N(7)-methylguanosine(46) in tRNA + S-adenosyl-L-homocysteine [RHEA:42708]
Other members. Genes: cobQ (A6770_32635, A0A367Q3I2), A6770_02205 (A0A367QTS0), A6770_24360 (A0A367QXH8), A6770_22450 (A0A367QYE4), A6770_00475 (A0A367QZ19), A6770_22470 (A0A367QZ46), A6770_22465 (A0A367R001), cobD (A6770_16975, A0A367RE96), A6770_12125 (A0A367RTY2), A6770_13005 (A0A367RUC9)
